Vitamin B6 metabolism - Halomonas halophila
KEGG pathway hhao00750
Organism: Halomonas halophila (Prokaryotes > Bacteria > other Gammaproteobacteria > Halomonas)
Derived from the reference map by orthology, which does not show that the pathway is active here.
Class: Metabolism > Metabolism of cofactors and vitamins

Pyridoxal phosphate biosynthesis, erythrose-4P => pyridoxal-P (module M00124, complete in this genome)
1. D-Erythrose 4-phosphate <=> 4-Phospho-D-erythronate. D-Erythrose 4-phosphate + NAD+ + H2O <=> 4-Phospho-D-erythronate + NADH + H+ (R01825, EC 1.2.1.72). Catalysed by D-erythrose 4-phosphate dehydrogenase: QWG60_01210.
2. 4-Phospho-D-erythronate <=> 2-Oxo-3-hydroxy-4-phosphobutanoate. 4-Phospho-D-erythronate + NAD+ <=> 2-Oxo-3-hydroxy-4-phosphobutanoate + NADH + H+ (R04210, EC 1.1.1.290). Catalysed by erythronate-4-phosphate dehydrogenase: pdxB (QWG60_06330).
3. 2-Oxo-3-hydroxy-4-phosphobutanoate <=> O-Phospho-4-hydroxy-L-threonine. O-Phospho-4-hydroxy-L-threonine + 2-Oxoglutarate <=> 2-Oxo-3-hydroxy-4-phosphobutanoate + L-Glutamate (R05085, EC 2.6.1.52). Catalysed by phosphoserine aminotransferase: serC (QWG60_09385).
4. O-Phospho-4-hydroxy-L-threonine => 2-Amino-3-oxo-4-phosphonooxybutyrate. O-Phospho-4-hydroxy-L-threonine + NAD+ <=> 2-Amino-3-oxo-4-phosphonooxybutyrate + NADH + H+ (R05681, EC 1.1.1.262). Catalysed by 4-hydroxythreonine-4-phosphate dehydrogenase: pdxA (QWG60_13105).
5. 2-Amino-3-oxo-4-phosphonooxybutyrate => 3-Amino-2-oxopropyl phosphate. 2-Amino-3-oxo-4-phosphonooxybutyrate <=> 3-Amino-2-oxopropyl phosphate + CO2 (R07406, EC 1.1.1.262). Catalysed by 4-hydroxythreonine-4-phosphate dehydrogenase: pdxA.
6. 3-Amino-2-oxopropyl phosphate => Pyridoxine phosphate. 3-Amino-2-oxopropyl phosphate + 1-Deoxy-D-xylulose 5-phosphate <=> Pyridoxine phosphate + Orthophosphate + 2 H2O (R05838, EC 2.6.99.2). Catalysed by pyridoxine 5-phosphate synthase: pdxJ (QWG60_10500).
7. Pyridoxine phosphate => Pyridoxal phosphate. Pyridoxine phosphate + Oxygen <=> Hydrogen peroxide + Pyridoxal phosphate (R00278, EC 1.4.3.5). Catalysed by pyridoxamine 5'-phosphate oxidase: pdxH (QWG60_08545).

Further reactions
  O-Phospho-4-hydroxy-L-threonine => 4-Hydroxy-L-threonine. O-Phospho-4-hydroxy-L-threonine + H2O <=> 4-Hydroxy-L-threonine + Orthophosphate (R05086, EC 4.2.3.1). Catalysed by threonine synthase: thrC (QWG60_14710).
  Pyridoxal phosphate => Pyridoxal. Pyridoxal phosphate + H2O <=> Pyridoxal + Orthophosphate (R00173, EC 3.1.3.74). Catalysed by sugar-phosphatase / pyridoxal phosphatase: QWG60_06060.
  Pyridoxine <=> Pyridoxal. Pyridoxine + Oxygen <=> Pyridoxal + Hydrogen peroxide (R01711, EC 1.4.3.5). Catalysed by pyridoxamine 5'-phosphate oxidase: pdxH.
  Pyridoxine phosphate => Pyridoxine. Pyridoxine + Orthophosphate <=> Pyridoxine phosphate + H2O (R01911, EC 3.1.3.74). Catalysed by sugar-phosphatase / pyridoxal phosphatase: QWG60_06060.
  Pyridoxamine phosphate => Pyridoxal phosphate. Pyridoxamine phosphate + H2O + Oxygen <=> Pyridoxal phosphate + Ammonia + Hydrogen peroxide (R00277, EC 1.4.3.5). Catalysed by pyridoxamine 5'-phosphate oxidase: pdxH.
  Pyridoxamine <=> Pyridoxal. Pyridoxamine + H2O + Oxygen <=> Pyridoxal + Ammonia + Hydrogen peroxide (R01710, EC 1.4.3.5). Catalysed by pyridoxamine 5'-phosphate oxidase: pdxH.

Modules complete in this genome
  Pyridoxal phosphate biosynthesis, erythrose-4P => pyridoxal-P (M00124)
